Glycine biosynthesis in Tenacibaculum piscium

Class: Amino-acid biosynthesis. Proteins placed by automatic annotation (unreviewed entries).

Sub-pathway: glycine from L-serine
Step 1 of 1: glycine hydroxymethyltransferase (EC 2.1.2.1). Genes: glyA (TNO020_50036, A0A2H1YJG0)
  (6R)-5,10-methylene-5,6,7,8-tetrahydrofolate + glycine + H2O = (6S)-5,6,7,8-tetrahydrofolate + L-serine [RHEA:15481]
